EMBL GEMs Pseudonocardia autotrophica NRRL B 16064: Galactose metabolism
Organism: Pseudonocardia autotrophica NRRL B 16064
3 reactions and 1 gene.
The model file names no subsystems; reactions are grouped by the subsystem or pathway that their identifiers have in BiGG, VMH, KEGG or MetaCyc, so a group may be only a fragment of its pathway.

1. Galactose 1 phosphate uridylyltransferase (GALT), EC 2.7.7.64
   Alpha-D-Galactose 1-phosphate + H+ + UTP <=> Diphosphate + UDPgalactose  (cytosol)
   Genes: WP_051737245.1

2. Beta-glucuronidase (tryptophanyl) (GLCAASE3)
   H2O + Tryptophanyl-beta-D-glucuronide => D-Glucuronate + H+ + L-Tryptophan  (cytosol)

3. Glucuronosyltransferase (tryptophanyl) (GLCURT)
   L-Tryptophan + UDP-D-glucuronate <=> UDP + Tryptophanyl-beta-D-glucuronide  (cytosol)